Pathway: D-Amino acid metabolism - Paracoccus versutus
KEGG pathway pver00470
Organism: Paracoccus versutus (Prokaryotes > Bacteria > Alphaproteobacteria > Paracoccus)
The steps and any description are KEGG's general ones. This genome's genes are matched to them by orthology.
Class: Metabolism > Metabolism of other amino acids

Hydroxyproline degradation, trans-4-hydroxy-L-proline => 2-oxoglutarate (module M00948, partly present):
1. Hydroxyproline <=> cis-4-Hydroxy-D-proline (R03296, EC 5.1.1.8). Catalysed by 4-hydroxyproline epimerase: E3U25_02800.
2. cis-4-Hydroxy-D-proline => 1-Pyrroline-4-hydroxy-2-carboxylate. Reaction R11428. No gene is listed for this step.
3. 1-Pyrroline-4-hydroxy-2-carboxylate => 2,5-Dioxopentanoate. Reaction R02280. No gene is listed for this step.
4. 2,5-Dioxopentanoate => 2-Oxoglutarate. 2,5-Dioxopentanoate + NADP+ + H2O <=> 2-Oxoglutarate + NADPH + H+ (R00264, EC 1.2.1.26). Catalysed by 2,5-dioxopentanoate dehydrogenase: E3U25_11075.

Further reactions:
* D-Ornithine <=> 5-Amino-2-oxopentanoic acid. D-Ornithine + 2-Oxo acid <=> 5-Amino-2-oxopentanoic acid + D-Amino acid (R02459, EC 2.6.1.21). Catalysed by D-alanine transaminase: E3U25_16385.
* D-Arginine <=> 5-Guanidino-2-oxopentanoate. D-Arginine + 2-Oxo acid <=> 5-Guanidino-2-oxopentanoate + D-Amino acid (R02924, EC 2.6.1.21). Catalysed by D-alanine transaminase: E3U25_16385.
* L-Alanine <=> D-Alanine (R00401, EC 5.1.1.1). Catalysed by alanine racemase: alr (E3U25_09155).
* D-Alanine <=> Pyruvate. D-Alanine + 2-Oxoglutarate <=> Pyruvate + D-Glutamate (R01148, EC 2.6.1.21). Catalysed by D-alanine transaminase: E3U25_16385.
* D-Alanine => D-Alanyl-D-alanine. ATP + 2 D-Alanine <=> ADP + Orthophosphate + D-Alanyl-D-alanine (R01150, EC 6.3.2.4). Catalysed by D-alanine-D-alanine ligase: E3U25_09290.
* D-Alanine <=> Pyruvate. D-Amino acid + Pyruvate <=> 2-Oxo acid + D-Alanine (R01344, EC 2.6.1.21). Catalysed by D-alanine transaminase: E3U25_16385.
* D-Glutamine => D-Glutamate. D-Glutamine + H2O <=> D-Glutamate + Ammonia (R01579, EC 3.5.1.2). Catalysed by phosphoribosylformylglycinamidine synthase subunit PurQ / glutaminase: purQ (E3U25_10775).
* D-Glutamate => UDP-N-acetylmuramoyl-L-alanyl-D-glutamate. ATP + UDP-N-acetylmuramoyl-L-alanine + D-Glutamate <=> ADP + Orthophosphate + UDP-N-acetylmuramoyl-L-alanyl-D-glutamate (R02783, EC 6.3.2.9). Catalysed by UDP-N-acetylmuramoylalanine--D-glutamate ligase: E3U25_22445.
* L-Glutamate <=> D-Glutamate (R00260, EC 5.1.1.3). Catalysed by glutamate racemase: E3U25_07910.
* D-Phenylalanine => Phenylpyruvate. D-Phenylalanine + H2O + Quinone <=> Phenylpyruvate + Ammonia + Hydroquinone (R01374, EC 1.4.5.1). Catalysed by D-amino-acid dehydrogenase: E3U25_16355.
* D-Phenylalanine <=> Phenylpyruvate. D-Phenylalanine + 2-Oxoglutarate <=> Phenylpyruvate + D-Glutamate (R01582, EC 2.6.1.21). Catalysed by D-alanine transaminase: E3U25_16385.
* D-Cysteine => Pyruvate. D-Cysteine + H2O <=> Hydrogen sulfide + Ammonia + Pyruvate (R01874, EC 4.4.1.15). Catalysed by D-cysteine desulfhydrase: E3U25_02400.
* L-Proline <=> D-Proline (R01255, EC 5.1.1.4). Catalysed by proline racemase: E3U25_02325, E3U25_13340.
* LL-2,6-Diaminoheptanedioate <=> meso-2,6-Diaminoheptanedioate (R02735, EC 5.1.1.7). Catalysed by diaminopimelate epimerase: E3U25_18550.
* meso-2,6-Diaminoheptanedioate => L-Lysine. meso-2,6-Diaminoheptanedioate <=> L-Lysine + CO2 (R00451, EC 4.1.1.20). Catalysed by diaminopimelate decarboxylase: E3U25_05790, lysA (E3U25_11745).
* D-Lysine => 6-Amino-2-oxohexanoate. D-Lysine + 2-Oxo acid <=> 6-Amino-2-oxohexanoate + D-Amino acid (R02851, EC 2.6.1.21). Catalysed by D-alanine transaminase: E3U25_16385.
